# Protein export - Micrococcus yunnanensis
KEGG pathway myu03060
Organism: Micrococcus yunnanensis (Prokaryotes > Bacteria > Actinomycetota > Micrococcus)
Derived from the reference map by orthology, which does not show that the pathway is active here.
Only part of this genome's gene assignments is listed here.
Class: Genetic Information Processing > Folding, sorting and degradation

Genes:
- ffs (M8233_01140): signal recognition particle 4.5S RNA [K01983]
- secA (M8233_07050): preprotein translocase subunit SecA [K03070; EC 7.4.2.8]
- secD (M8233_06125): preprotein translocase subunit SecD [K03072]
- secE (M8233_08280): preprotein translocase subunit SecE [K03073]
- secF (M8233_06120): preprotein translocase subunit SecF [K03074]
- secG (M8233_05380): preprotein translocase subunit SecG [K03075]
- secY (M8233_08110): preprotein translocase subunit SecY [K03076]
- lepB (M8233_02510): signal peptidase I [K03100; EC 3.4.21.89]
- lepB (M8233_04285): signal peptidase I [K03100; EC 3.4.21.89]
- lepB (M8233_04290): signal peptidase I [K03100; EC 3.4.21.89]
- lspA (M8233_06480): signal peptidase II [K03101; EC 3.4.23.36]
- ffh (M8233_04255): signal recognition particle protein [K03106; EC 3.6.5.4]
- ftsY (M8233_04245): fused signal recognition particle receptor [K03110]
- tatC (M8233_05670): sec-independent protein translocase protein TatC [K03118]
- yidC (M8233_11225): YidC/Oxa1 family membrane protein insertase [K03217]
